A KEGG organism pathway
Organism: Arachis hypogaea (peanut) (Eukaryotes > Plants > Eudicots > Pea family)
The steps and any description are KEGG's general ones. This genome's genes are matched to them by orthology.

Interactions and regulation (reference wiring, genes placed by orthology)
- 112803106 [PEX5] is linked to 112695480 [PEX14]/112775477 [PEX14] (relation type not given).

Genes
- 112702582: isocitrate dehydrogenase [NADP] isoform X1 [K00031; EC 1.1.1.42]
- 112703040: isocitrate dehydrogenase [NADP] [K00031; EC 1.1.1.42]
- 112751403: isocitrate dehydrogenase [NADP] [K00031; EC 1.1.1.42]
- 112764704: isocitrate dehydrogenase [NADP] [K00031; EC 1.1.1.42]
- 112771957: isocitrate dehydrogenase [NADP] [K00031; EC 1.1.1.42]
- 112801952: isocitrate dehydrogenase [NADP] [K00031; EC 1.1.1.42]
- 112706649: xanthine dehydrogenase 1 isoform X1 [K00106; EC 1.17.1.4, 1.17.3.2]
- 112771662: xanthine dehydrogenase 1 isoform X1 [K00106; EC 1.17.1.4, 1.17.3.2]
- 112720783: peroxisomal acyl-coenzyme A oxidase 1 [K00232; EC 1.3.3.6]
- 112728005: acyl-coenzyme A oxidase 4, peroxisomal [K00232; EC 1.3.3.6]
- 112733299: acyl-coenzyme A oxidase 2, peroxisomal [K00232; EC 1.3.3.6]
- 112737736: acyl-coenzyme A oxidase 3, peroxisomal isoform X1 [K00232; EC 1.3.3.6]
- 112747745: peroxisomal acyl-coenzyme A oxidase 1-like [K00232; EC 1.3.3.6]
- 112789861: acyl-coenzyme A oxidase 3, peroxisomal isoform X1 [K00232; EC 1.3.3.6]
- 112791264: acyl-coenzyme A oxidase 2, peroxisomal [K00232; EC 1.3.3.6]
- 112796916: acyl-coenzyme A oxidase 4, peroxisomal [K00232; EC 1.3.3.6]
- 112800352: peroxisomal acyl-coenzyme A oxidase 1-like [K00232; EC 1.3.3.6]
- 112802428: peroxisomal acyl-coenzyme A oxidase 1 [K00232; EC 1.3.3.6]
- 112707767: probable sarcosine oxidase [K00306; EC 1.5.3.1, 1.5.3.7]
- 112711114: probable sarcosine oxidase [K00306; EC 1.5.3.1, 1.5.3.7]
- 112772367: probable sarcosine oxidase [K00306; EC 1.5.3.1, 1.5.3.7]
- 112779290: probable sarcosine oxidase [K00306; EC 1.5.3.1, 1.5.3.7]
- 112779355: probable sarcosine oxidase [K00306; EC 1.5.3.1, 1.5.3.7]
- 112741998: phytanoyl-CoA dioxygenase [K00477; EC 1.14.11.18]
- 112702092: serine--glyoxylate aminotransferase [K00830; EC 2.6.1.44, 2.6.1.45, 2.6.1.51]
- 112765513: serine--glyoxylate aminotransferase [K00830; EC 2.6.1.44, 2.6.1.45, 2.6.1.51]
- 112755499: mevalonate kinase isoform X1 [K00869; EC 2.7.1.36]
- 112755643: mevalonate kinase isoform X1 [K00869; EC 2.7.1.36]
- 112756760: mevalonate kinase-like [K00869; EC 2.7.1.36]
- 112714435: malonyl-CoA decarboxylase, mitochondrial isoform X1 [K01578; EC 4.1.1.9]
- 112783721: malonyl-CoA decarboxylase, mitochondrial [K01578; EC 4.1.1.9]
- 112702125: hydroxymethylglutaryl-CoA lyase, mitochondrial [K01640; EC 4.1.3.4]
- 112716633: uncharacterized protein isoform X1 [K01640; EC 4.1.3.4]
- 112736681: hydroxymethylglutaryl-CoA lyase, mitochondrial [K01640; EC 4.1.3.4]
- 112744461: uncharacterized protein isoform X1 [K01640; EC 4.1.3.4]
- 112783159: uncharacterized protein isoform X1 [K01640; EC 4.1.3.4]
- 112797755: uncharacterized protein isoform X1 [K01640; EC 4.1.3.4]
- 112695716: long chain acyl-CoA synthetase 1 isoform X2 [K01897; EC 6.2.1.3]
- 112703146: long chain acyl-CoA synthetase 9, chloroplastic [K01897; EC 6.2.1.3]
- 112706067: long chain acyl-CoA synthetase 9, chloroplastic [K01897; EC 6.2.1.3]
- 112710425: long chain acyl-CoA synthetase 8 [K01897; EC 6.2.1.3]
- 112710569: long chain acyl-CoA synthetase 1 [K01897; EC 6.2.1.3]
- 112711813: long chain acyl-CoA synthetase 6, peroxisomal [K01897; EC 6.2.1.3]
- 112717131: probable CoA ligase CCL6 [K01897; EC 6.2.1.3]
- 112732442: long chain acyl-CoA synthetase 5 [K01897; EC 6.2.1.3]
- 112736828: probable CoA ligase CCL6 [K01897; EC 6.2.1.3]
- 112740946: probable acyl-activating enzyme 16, chloroplastic isoform X1 [K01897; EC 6.2.1.3]
- 112749720: long chain acyl-CoA synthetase 4 [K01897; EC 6.2.1.3]
- 112749884: long chain acyl-CoA synthetase 6, peroxisomal isoform X1 [K01897; EC 6.2.1.3]
- 112758458: long chain acyl-CoA synthetase 1 isoform X1 [K01897; EC 6.2.1.3]
- 112764275: long chain acyl-CoA synthetase 9, chloroplastic [K01897; EC 6.2.1.3]
- 112766851: long chain acyl-CoA synthetase 9, chloroplastic [K01897; EC 6.2.1.3]
- 112776686: long chain acyl-CoA synthetase 6, peroxisomal isoform X1 [K01897; EC 6.2.1.3]
- 112776733: long chain acyl-CoA synthetase 1 [K01897; EC 6.2.1.3]
- 112779633: long chain acyl-CoA synthetase 8 [K01897; EC 6.2.1.3]
- 112784282: probable CoA ligase CCL6 [K01897; EC 6.2.1.3]
- 112788917: probable CoA ligase CCL6 [K01897; EC 6.2.1.3]
- 112790793: long chain acyl-CoA synthetase 5 [K01897; EC 6.2.1.3]
- 112795669: probable acyl-activating enzyme 16, chloroplastic isoform X1 [K01897; EC 6.2.1.3]
- 112801256: long chain acyl-CoA synthetase 6, peroxisomal isoform X1 [K01897; EC 6.2.1.3]
- 112801419: long chain acyl-CoA synthetase 4-like [K01897; EC 6.2.1.3]
- 112801420: long chain acyl-CoA synthetase 4-like isoform X1 [K01897; EC 6.2.1.3]
- 112707866: nudix hydrolase 19, chloroplastic isoform X2 [K03426; EC 3.6.1.22]
- 112782685: nudix hydrolase 19, chloroplastic isoform X1 [K03426; EC 3.6.1.22]
- 112705704: catalase isozyme 1 [K03781; EC 1.11.1.6]
- 112705705: catalase [K03781; EC 1.11.1.6]
- 112764307: catalase isozyme 1 [K03781; EC 1.11.1.6]
- 112764308: catalase [K03781; EC 1.11.1.6]
- 112707776: superoxide dismutase [Fe], chloroplastic [K04564; EC 1.15.1.1]
- 112715810: superoxide dismutase [Mn], mitochondrial [K04564; EC 1.15.1.1]
- 112750026: superoxide dismutase [Fe] 3, chloroplastic isoform X1 [K04564; EC 1.15.1.1]
- 112772628: superoxide dismutase [Fe], chloroplastic [K04564; EC 1.15.1.1]
- 112782952: superoxide dismutase [Mn], mitochondrial [K04564; EC 1.15.1.1]
- 112786676: superoxide dismutase [Fe] 3, chloroplastic isoform X1 [K04564; EC 1.15.1.1]
- 112801108: superoxide dismutase [Fe] 3, chloroplastic isoform X1 [K04564; EC 1.15.1.1]
- 112695477: superoxide dismutase [Cu-Zn] [K04565; EC 1.15.1.1]
- 112706839: superoxide dismutase [Cu-Zn], chloroplastic isoform X1 [K04565; EC 1.15.1.1]
- 112716861: superoxide dismutase [Cu-Zn] 2 isoform X3 [K04565; EC 1.15.1.1]
- 112719806: superoxide dismutase [Cu-Zn], chloroplastic-like [K04565; EC 1.15.1.1]
- 112736435: superoxide dismutase [Cu-Zn], chloroplastic [K04565; EC 1.15.1.1]
- 112758207: superoxide dismutase [Cu-Zn] [K04565; EC 1.15.1.1]
- 112770262: superoxide dismutase [Cu-Zn], chloroplastic-like [K04565; EC 1.15.1.1]
- 112772458: superoxide dismutase [Cu-Zn], chloroplastic isoform X1 [K04565; EC 1.15.1.1]
- 112778357: superoxide dismutase [Cu-Zn], chloroplastic-like [K04565; EC 1.15.1.1]
- 112782971: superoxide dismutase [Cu-Zn] 2 isoform X3 [K04565; EC 1.15.1.1]
- 112785231: superoxide dismutase [Cu-Zn], chloroplastic [K04565; EC 1.15.1.1]
- 112703661: peroxisome biogenesis protein 2 [K06664; EC 2.3.2.27, 2.3.2.36]
- 112770661: peroxisome biogenesis protein 2 [K06664; EC 2.3.2.27, 2.3.2.36]
- 112719642: 3-ketoacyl CoA thiolase 1, peroxisomal [K07513; EC 2.3.1.16]
- 112727452: 3-ketoacyl-CoA thiolase 2, peroxisomal [K07513; EC 2.3.1.16]
- 112727727: 3-ketoacyl CoA thiolase 1, peroxisomal [K07513; EC 2.3.1.16]
- 112729323: 3-ketoacyl CoA thiolase 1, peroxisomal isoform X1 [K07513; EC 2.3.1.16]
- 112743636: 3-ketoacyl-CoA thiolase 2, peroxisomal [K07513; EC 2.3.1.16]
- 112747542: 3-ketoacyl CoA thiolase 1, peroxisomal-like [K07513; EC 2.3.1.16]
- 112778280: 3-ketoacyl-CoA thiolase 1, peroxisomal-like [K07513; EC 2.3.1.16]
- 112703455: (S)-2-hydroxy-acid oxidase GLO1 isoform X1 [K11517; EC 1.1.3.15]
- 112714323: (S)-2-hydroxy-acid oxidase GLO1 isoform X1 [K11517; EC 1.1.3.15]
- 112714328: peroxisomal (S)-2-hydroxy-acid oxidase [K11517; EC 1.1.3.15]
- 112734766: (S)-2-hydroxy-acid oxidase GLO1 [K11517; EC 1.1.3.15]
- 112771644: (S)-2-hydroxy-acid oxidase GLO1 isoform X1 [K11517; EC 1.1.3.15]
- 112783024: (S)-2-hydroxy-acid oxidase GLO1 [K11517; EC 1.1.3.15]
- 112783025: peroxisomal (S)-2-hydroxy-acid oxidase [K11517; EC 1.1.3.15]
- 112792529: (S)-2-hydroxy-acid oxidase GLO1 [K11517; EC 1.1.3.15]
- 112751450: 2-hydroxyacyl-CoA lyase [K12261; EC 4.1.2.63]
- 112801899: LOW QUALITY PROTEIN: 2-hydroxyacyl-CoA lyase-like [K12261; EC 4.1.2.63]
- 112701432: delta(3,5)-Delta(2,4)-dienoyl-CoA isomerase, peroxisomal [K12663; EC 5.3.3.21]
- 112712411: delta(3,5)-Delta(2,4)-dienoyl-CoA isomerase, peroxisomal [K12663; EC 5.3.3.21]
- 112722601: delta(3,5)-Delta(2,4)-dienoyl-CoA isomerase, peroxisomal-like [K12663; EC 5.3.3.21]
- 112747977: delta(3,5)-Delta(2,4)-dienoyl-CoA isomerase, peroxisomal-like [K12663; EC 5.3.3.21]
- 112748227: LOW QUALITY PROTEIN: delta(3,5)-Delta(2,4)-dienoyl-CoA isomerase, peroxisomal-like [K12663; EC 5.3.3.21]
- 112775267: delta(3,5)-Delta(2,4)-dienoyl-CoA isomerase, peroxisomal [K12663; EC 5.3.3.21]
- 112737912: peroxisomal 2,4-dienoyl-CoA reductase [(3E)-enoyl-CoA-producing] [K13237; EC 1.3.1.124]
- 112790048: peroxisomal 2,4-dienoyl-CoA reductase [(3E)-enoyl-CoA-producing] [K13237; EC 1.3.1.124]
- 112741931: peroxisomal ATPase PEX1 isoform X1 [K13338; EC 3.6.4.-]
- 112803106: peroxisome biogenesis protein 5 [K13342]
- 112695480: peroxisomal membrane protein PEX14 isoform X1 [K13343]
- 112775477: peroxisomal membrane protein PEX14 isoform X1 [K13343]
- 112695397: peroxisome biogenesis protein 12 [K13345]
- 112758315: peroxisome biogenesis protein 12 [K13345]
- 112716655: peroxisome biogenesis factor 10 isoform X1 [K13346; EC 2.3.2.27]
- 112784408: peroxisome biogenesis factor 10 isoform X1 [K13346; EC 2.3.2.27]
- 112738108: protein SYM1 [K13348]
- 112702432: peroxisomal nicotinamide adenine dinucleotide carrier [K13354]
- 112715426: peroxisomal nicotinamide adenine dinucleotide carrier [K13354]
- 112721437: peroxisomal nicotinamide adenine dinucleotide carrier-like [K13354]
- 112727198: peroxisomal nicotinamide adenine dinucleotide carrier-like [K13354]
- 112765793: peroxisomal nicotinamide adenine dinucleotide carrier [K13354]
- 112782464: peroxisomal nicotinamide adenine dinucleotide carrier [K13354]
- 112785218: peroxisomal nicotinamide adenine dinucleotide carrier isoform X1 [K13354]
- 112695896: fatty acyl-CoA reductase 2 [K13356; EC 1.2.1.84]
- 112704147: alcohol-forming fatty acyl-CoA reductase [K13356; EC 1.2.1.84]
- 112705222: probable fatty acyl-CoA reductase 4 [K13356; EC 1.2.1.84]
- 112706899: fatty acyl-CoA reductase 3-like [K13356; EC 1.2.1.84]
- 112706901: fatty acyl-CoA reductase 3 [K13356; EC 1.2.1.84]
- 112708385: fatty acyl-CoA reductase 1 [K13356; EC 1.2.1.84]
- 112719563: LOW QUALITY PROTEIN: fatty acyl-CoA reductase 3-like [K13356; EC 1.2.1.84]
- 112728571: fatty acyl-CoA reductase 2 [K13356; EC 1.2.1.84]
- 112728575: fatty acyl-CoA reductase 2 [K13356; EC 1.2.1.84]
- 112729056: alcohol-forming fatty acyl-CoA reductase-like [K13356; EC 1.2.1.84]
- 112730245: fatty acyl-CoA reductase 3-like [K13356; EC 1.2.1.84]
- 112736386: fatty acyl-CoA reductase 3 [K13356; EC 1.2.1.84]
- 112736387: fatty acyl-CoA reductase 3 [K13356; EC 1.2.1.84]
- 112737450: alcohol-forming fatty acyl-CoA reductase [K13356; EC 1.2.1.84]
- 112737451: fatty acyl-CoA reductase 3 isoform X1 [K13356; EC 1.2.1.84]
- 112754134: fatty acyl-CoA reductase 3-like [K13356; EC 1.2.1.84]
- 112754161: fatty acyl-CoA reductase 3-like isoform X1 [K13356; EC 1.2.1.84]
- 112755468: fatty acyl-CoA reductase 3 [K13356; EC 1.2.1.84]
- 112755611: fatty acyl-CoA reductase 3 [K13356; EC 1.2.1.84]
- 112756592: fatty acyl-CoA reductase 2 [K13356; EC 1.2.1.84]
- 112757877: fatty acyl-CoA reductase 2-like [K13356; EC 1.2.1.84]
- 112769466: probable fatty acyl-CoA reductase 5 [K13356; EC 1.2.1.84]
- 112769468: probable fatty acyl-CoA reductase 4 [K13356; EC 1.2.1.84]
- 112769469: probable fatty acyl-CoA reductase 4 [K13356; EC 1.2.1.84]
- 112771789: alcohol-forming fatty acyl-CoA reductase [K13356; EC 1.2.1.84]
- 112772120: fatty acyl-CoA reductase 3 [K13356; EC 1.2.1.84]
- 112772561: fatty acyl-CoA reductase 3 [K13356; EC 1.2.1.84]
- 112784722: fatty acyl-CoA reductase 3 [K13356; EC 1.2.1.84]
- 112784733: fatty acyl-CoA reductase 3 [K13356; EC 1.2.1.84]
- 112789521: alcohol-forming fatty acyl-CoA reductase [K13356; EC 1.2.1.84]
- 112715182: ABC transporter D family member 1 [K25819; EC 7.6.2.4]
- 112734397: ABC transporter D family member 1 isoform X1 [K25819; EC 7.6.2.4]
- 112783718: ABC transporter D family member 1 [K25819; EC 7.6.2.4]
- 112792218: ABC transporter D family member 1 isoform X1 [K25819; EC 7.6.2.4]

This pathway is Peroxisome - Arachis hypogaea (peanut).
KEGG pathway ahf04146
Class: Cellular Processes > Transport and catabolism
